Organism: Xenopus laevis. Proteins placed by automatic annotation (unreviewed entries).

Sub-pathway: UDP-alpha-D-xylose from UDP-alpha-D-glucuronate
Step 1 of 1: UDP-glucuronate decarboxylase (EC 4.1.1.35). Genes: uxs1.S (A0A1L8H8T1), uxs1.L (A0A1L8HGM0)
  UDP-alpha-D-glucuronate + H(+) = UDP-alpha-D-xylose + CO2 [RHEA:23916]

Pathway: UDP-alpha-D-xylose biosynthesis (nucleotide-sugar biosynthesis) in Xenopus laevis.
